MapMan bin: Cellular respiration > oxidative phosphorylation > NADH dehydrogenase complex > non-core modules > alpha subcomplex > component NDUFA2
Species: Quercus lobata
Database: MapMan bin assignment (PLAZA 5.0)
Identifier: 2.4.1.4.1.2
Parent bin: Cellular respiration > oxidative phosphorylation > NADH dehydrogenase complex > non-core modules > alpha subcomplex

Genes assigned to this bin (1):
- QL03p047951
